Pathway: RNA polymerase - Leptospira noguchii
KEGG pathway lno03020
Organism: Leptospira noguchii (Prokaryotes > Bacteria > Spirochaetota > Leptospira)
Genes are placed on KEGG's reference pathway by orthology. The organism may not use every step.
Class: Genetic Information Processing > Transcription

Genes
- rpoB (MAL08_14400): DNA-directed RNA polymerase subunit beta [K03043; EC 2.7.7.6]
- rpoC (MAL08_14395): DNA-directed RNA polymerase subunit beta' [K03046; EC 2.7.7.6]
- MAL08_04570: DNA-directed RNA polymerase subunit alpha [K03040; EC 2.7.7.6]
